Erythritol degradation in Parapontixanthobacter aurantiacus

Class: Carbohydrate metabolism. Proteins placed by automatic annotation (unreviewed entries).

Member: L-erythrulose-1-phosphate isomerase (EC 5.3.1.33). Genes: tpiA (GRI38_04925, A0A844ZDY2)
  L-erythrulose 1-phosphate = D-erythrulose 4-phosphate [RHEA:49588]
